Peptidoglycan biosynthesis in Clostridioides difficile 630

Class: Cell wall biogenesis. Proteins placed by automatic annotation (unreviewed entries).

Member: D-alanine--D-alanine ligase (EC 6.3.2.4). Genes: vanG (CD630_16260, Q186I2), ddl (CD630_14080, Q18BS9)
  2 D-alanine + ATP = D-alanyl-D-alanine + ADP + phosphate + H(+) [RHEA:11224]
Member: glutamate racemase (EC 5.1.1.3). Genes: murI (CD630_35620, Q181G1)
  L-glutamate = D-glutamate [RHEA:12813]
Member: UDP-N-acetylglucosamine 1-carboxyvinyltransferase (EC 2.5.1.7). Genes: murA (CD630_01230, Q18CL1)
  phosphoenolpyruvate + UDP-N-acetyl-alpha-D-glucosamine = UDP-N-acetyl-3-O-(1-carboxyvinyl)-alpha-D-glucosamine + phosphate [RHEA:18681]
Member: peptidoglycan glycosyltransferase (EC 2.4.99.28). Genes: CD630_07810 (Q189X7)
  [GlcNAc-(1->4)-Mur2Ac(oyl-L-Ala-gamma-D-Glu-L-Lys-D-Ala-D-Ala)](n)-di-trans,octa-cis-undecaprenyl diphosphate + beta-D-GlcNAc-(1->4)-Mur2Ac(oyl-L-Ala-gamma-D-Glu-L-Lys-D-Ala-D-Ala)-di-trans,octa-cis-undecaprenyl diphosphate = [GlcNAc-(1->4)-Mur2Ac(oyl-L-Ala-gamma-D-Glu-L-Lys-D-Ala-D-Ala)](n+1)-di-trans,octa-cis-undecaprenyl diphosphate + di-trans,octa-cis-undecaprenyl diphosphate + H(+) [RHEA:23708]
Member: UDP-N-acetylmuramoyl-tripeptide--D-alanyl-D-alanine ligase (EC 6.3.2.10). Genes: murF (CD630_26550, Q182Y9)
  D-alanyl-D-alanine + UDP-N-acetyl-alpha-D-muramoyl-L-alanyl-gamma-D-glutamyl-meso-2,6-diaminopimelate + ATP = UDP-N-acetyl-alpha-D-muramoyl-L-alanyl-gamma-D-glutamyl-meso-2,6-diaminopimeloyl-D-alanyl-D-alanine + ADP + phosphate + H(+) [RHEA:28374]
Other members. Genes: CD630_23930 (Q181X7), dacF1 (CD630_24980, Q182I4), cwp22 (CD630_27130, Q183E7), mviN (CD630_27810, Q183L8), CD630_29630 (Q184F4), CD630_30070 (Q184J8), CD630_21410 (Q185T0), CD630_05150 (Q188W3), dacF (CD630_12910, Q18BF4), murJ (CD630_14990, X1W3M8)
